One subsystem of EMBL GEMs Acidocella facilis ATCC 35904, a genome-scale metabolic model of Acidocella facilis ATCC 35904: 65 reactions and 45 genes.
The model file names no subsystems; reactions are grouped by the subsystem or pathway that their identifiers have in BiGG, VMH, KEGG or MetaCyc, so a group may be only a fragment of its pathway.

1. Adenylate kinase, EC 2.7.4.3
   AMP + ATP <=> 2 ADP  (cytosol)
   Genes: WP_026439622.1

2. Adentylate kinase (GTP), EC 2.7.4.4
   AMP + GTP <=> ADP + GDP  (cytosol)
   Genes: WP_026439622.1

3. Adenylate cyclase, EC 4.6.1.1
   ATP => CAMP + Diphosphate  (cytosol)

4. 3',5'-cyclic-nucleotide phosphodiesterase, EC 3.1.4.53
   CAMP + H2O => AMP + H+  (cytosol)
   Genes: WP_026440002.1 or WP_026440378.1

5. Adenosine kinase, EC 2.7.1.74
   Adenosine + ATP => ADP + AMP + H+  (cytosol)
   Genes: WP_026439275.1 or WP_026439622.1

6. ADPribose diphosphatase, EC 3.6.1.13
   ADPribose + H2O => AMP + 2 H+ + Alpha-D-Ribose 5-phosphate  (cytosol)
   Genes: WP_026440039.1

7. ATP amine hydrolysis (spontaneous), EC 3.5.4.18
   ATP + H+ + H2O => ITP + Ammonium  (cytosol)
   Genes: none (spontaneous)

8. Adentylate kinase (ITP)
   AMP + ITP <=> ADP + IDP  (cytosol)
   Genes: WP_026439622.1

9. Nucleoside triphosphate pyrophosphorylase (itp), EC 3.6.1.8
   H2O + ITP => H+ + IMP + Diphosphate  (cytosol)
   Genes: WP_026439085.1

10. Cytosine deaminase, EC 3.5.4.1
   Cytosine + H+ + H2O => Ammonium + Uracil  (cytosol)
   Genes: WP_026439640.1 or WP_035179219.1

11. Pyrimidine oxygenase
   H+ + NADH + O2 + Uracil => NAD+ + Ureidoacrylate peracid  (cytosol)
   Genes: (WP_008494006.1 and WP_026440447.1) or (WP_026438832.1 and WP_026440447.1)

12. Peroxyureidoacrylate hydrolase, EC 3.5.1.110
   H2O + Ureidoacrylate peracid => Carbamate + H+ + Peroxyaminoacrylate  (cytosol)
   Genes: WP_026439996.1

13. Carbamate deaminase, EC 4.2.1.104
   Carbamate + 2 H+ => CO2 + Ammonium  (cytosol)
   Genes: none (spontaneous)

14. Peroxyaminoacrylate reductase
   NADH + Peroxyaminoacrylate => 3-Aminoacrylate + H2O + NAD+  (cytosol)
   Genes: WP_008494117.1

15. 3-aminoacrylate hydrolase, EC 3.5.1.-
   3-Aminoacrylate + H+ + H2O => Malonate semialdehyde + Ammonium  (cytosol)
   Genes: WP_081822271.1

16. Uracil phosphoribosyltransferase, EC 2.4.2.9
   5-Phospho-alpha-D-ribose 1-diphosphate + Uracil => Diphosphate + UMP  (cytosol)
   Genes: WP_026440743.1

17. UMP kinase, EC 2.7.4.4
   ATP + UMP <=> ADP + UDP  (cytosol)
   Genes: WP_008492576.1 or WP_026439440.1

18. Cytidylate kinase (CMP), EC 2.7.4.25
   ATP + CMP <=> ADP + CDP  (cytosol)
   Genes: WP_026439440.1

19. Nucleoside-diphosphate kinase (ATP:CDP), EC 2.7.4.6
   ATP + CDP <=> ADP + CTP  (cytosol)
   Genes: WP_008493965.1 or WP_026439622.1

20. Nucleoside triphosphate pyrophosphorylase (ctp), EC 3.6.1.8
   CTP + H2O => CMP + H+ + Diphosphate  (cytosol)
   Genes: WP_026438789.1 or WP_026440039.1

21. Ribonucleoside-diphosphate reductase (CDP), EC 1.17.4.1
   CDP + Reduced thioredoxin => DCDP + H2O + Oxidized thioredoxin  (cytosol)
   Genes: WP_026439682.1 or WP_035179512.1 or WP_081822188.1

22. Cytidylate kinase (dCMP), EC 2.7.4.25
   ATP + DCMP <=> ADP + DCDP  (cytosol)
   Genes: WP_026439440.1

23. Nucleoside-diphosphate kinase (ATP:dCDP), EC 2.7.4.6
   ATP + DCDP <=> ADP + DCTP  (cytosol)
   Genes: WP_008493965.1 or WP_026439622.1

24. DCTP deaminase, EC 3.5.4.13
   DCTP + H+ + H2O => DUTP + Ammonium  (cytosol)
   Genes: WP_008494460.1

25. DUTP diphosphatase, EC 3.6.1.23
   DUTP + H2O => DUMP + H+ + Diphosphate  (cytosol)
   Genes: WP_026439510.1

26. Thymidylate synthase, EC 2.1.1.45
   DUMP + 5,10-Methylenetetrahydrofolate => 7,8-Dihydrofolate + DTMP  (cytosol)
   Genes: WP_026439289.1 or WP_026439484.1

27. DTMP kinase, EC 2.7.4.9
   ATP + DTMP <=> ADP + DTDP  (cytosol)
   Genes: WP_026438714.1

28. Nucleoside-diphosphate kinase (ATP:dTDP), EC 2.7.4.6
   ATP + DTDP <=> ADP + DTTP  (cytosol)
   Genes: WP_008493965.1 or WP_026439622.1

29. Nucleoside triphosphate pyrophosphorylase (dttp), EC 3.6.1.19
   DTTP + H2O => DTMP + H+ + Diphosphate  (cytosol)
   Genes: WP_026438789.1

30. Nucleoside-diphosphate kinase (ATP:dUDP), EC 2.7.4.6
   ATP + DUDP <=> ADP + DUTP  (cytosol)
   Genes: WP_008493965.1 or WP_026439622.1

31. Nucleoside triphosphate pyrophosphorylase (dctp), EC 3.6.1.65
   DCTP + H2O => DCMP + H+ + Diphosphate  (cytosol)
   Genes: WP_026438789.1 or WP_026440039.1

32. Diguanylate cyclase
   2 GTP => 2 Diphosphate + Cyclic diguanosine monophosphate  (cytosol)
   Genes: WP_008494103.1 or WP_008495466.1 or WP_026438988.1 or WP_026439798.1 or WP_051622230.1 or WP_051622427.1 or WP_081822078.1

33. Guanosine kinase, EC 2.7.1.73
   ATP + Guanosine => ADP + GMP + H+  (cytosol)

34. Guanylate kinase (GMP:ATP), EC 2.7.4.8
   ATP + GMP <=> ADP + GDP  (cytosol)
   Genes: WP_081822077.1

35. GTP diphosphohydrolase, EC 3.6.1.5
   GTP + 2 H2O => GMP + 2 H+ + 2 Phosphate  (cytosol)
   Genes: WP_051622210.1

36. GTP amine hydrolysis (spontaneous)
   GTP + H+ + H2O => Ammonium + XTP  (cytosol)
   Genes: none (spontaneous)

37. Nucleoside triphosphate pyrophosphorylase (xtp), EC 3.6.1.66
   H2O + XTP => H+ + Diphosphate + Xanthosine 5'-phosphate  (cytosol)
   Genes: WP_026439085.1

38. Linear diguanylate phosphodiesterase
   H2O + 5-Phosphoguanylyl(3->5)guanosine => 2 GMP + H+  (cytosol)

39. Nucleoside-diphosphate kinase (ATP:GDP), EC 2.7.4.6
   ATP + GDP <=> ADP + GTP  (cytosol)
   Genes: WP_008493965.1 or WP_026439622.1

40. Nucleoside-diphosphate kinase (ATP:UDP), EC 2.7.4.6
   ATP + UDP <=> ADP + UTP  (cytosol)
   Genes: WP_008493965.1 or WP_026439622.1

41. Nucleoside triphosphate pyrophosphorylase (utp), EC 3.6.1.8
   H2O + UTP => H+ + Diphosphate + UMP  (cytosol)
   Genes: WP_026438789.1

42. Nicotinate-nucleotide adenylyltransferase, EC 2.7.7.18
   ATP + H+ + Nicotinate D-ribonucleotide <=> Deamino-NAD+ + Diphosphate  (cytosol)
   Genes: WP_026440037.1

43. Nucleoside triphosphate pyrophosphorylase (gtp), EC 3.6.1.8
   GTP + H2O => GMP + H+ + Diphosphate  (cytosol)
   Genes: WP_026438789.1 or WP_026440039.1

44. Nucleoside triphosphate pyrophosphorylase (atp), EC 3.6.1.8
   ATP + H2O => AMP + H+ + Diphosphate  (cytosol)
   Genes: WP_026438789.1

45. Purine-nucleoside phosphorylase (Adenosine), EC 2.4.2.1
   Adenosine + Phosphate <=> Adenine + Alpha-D-Ribose 1-phosphate  (cytosol)
   Genes: WP_008492984.1

46. Adenine deaminase, EC 3.5.4.2
   Adenine + H+ + H2O => Hypoxanthine + Ammonium  (cytosol)
   Genes: WP_026439226.1

47. Hypoxanthine dehydrogenase, EC 1.17.1.4
   H2O + Hypoxanthine + NAD+ => H+ + NADH + Xanthine  (cytosol)
   Genes: WP_026439330.1 and WP_026439331.1

48. Xanthine dehydrogenase, EC 1.17.1.4
   H2O + NAD+ + Xanthine => H+ + NADH + Urate  (cytosol)
   Genes: WP_026439330.1 and WP_026439331.1

49. Xanthine phosphoribosyltransferase, EC 2.4.2.8
   5-Phospho-alpha-D-ribose 1-diphosphate + Xanthine => Diphosphate + Xanthosine 5'-phosphate  (cytosol)
   Genes: WP_008493133.1

50. Hypoxanthine phosphoribosyltransferase (Hypoxanthine), EC 2.4.2.8
   Hypoxanthine + 5-Phospho-alpha-D-ribose 1-diphosphate => IMP + Diphosphate  (cytosol)
   Genes: WP_008493133.1

51. Purine-nucleoside phosphorylase (Inosine), EC 2.4.2.15
   Inosine + Phosphate <=> Hypoxanthine + Alpha-D-Ribose 1-phosphate  (cytosol)

52. Purine-nucleoside phosphorylase (Guanosine), EC 2.4.2.15
   Guanosine + Phosphate <=> Guanine + Alpha-D-Ribose 1-phosphate  (cytosol)

53. Guanine deaminase, EC 3.5.4.3
   Guanine + H+ + H2O => Ammonium + Xanthine  (cytosol)
   Genes: WP_026439035.1

54. Guanine phosphoribosyltransferase, EC 2.4.2.8
   Guanine + 5-Phospho-alpha-D-ribose 1-diphosphate => GMP + Diphosphate  (cytosol)
   Genes: WP_008493133.1 or WP_008495119.1

55. Adenine phosphoribosyltransferase, EC 2.4.2.8
   Adenine + 5-Phospho-alpha-D-ribose 1-diphosphate => AMP + Diphosphate  (cytosol)
   Genes: WP_008495119.1

56. Ribonucleoside-diphosphate reductase (ADP), EC 1.17.4.1
   ADP + Reduced thioredoxin => DADP + H2O + Oxidized thioredoxin  (cytosol)
   Genes: WP_026439682.1 or WP_035179512.1 or WP_081822188.1

57. Deoxyadenylate kinase, EC 2.7.4.3
   ATP + DAMP <=> ADP + DADP  (cytosol)
   Genes: WP_026439622.1

58. Nucleoside-diphosphate kinase (ATP:dADP), EC 2.7.4.6
   ATP + DADP <=> ADP + DATP  (cytosol)
   Genes: WP_008493965.1 or WP_026439622.1

59. Nucleoside triphosphate pyrophosphorylase (datp), EC 3.6.1.19
   DATP + H2O => DAMP + H+ + Diphosphate  (cytosol)
   Genes: WP_026438789.1

60. Ribonucleoside-diphosphate reductase (GDP), EC 1.17.4.1
   GDP + Reduced thioredoxin => DGDP + H2O + Oxidized thioredoxin  (cytosol)
   Genes: WP_026439682.1 or WP_035179512.1 or WP_081822188.1

61. Deoxyguanylate kinase (dGMP:ATP), EC 2.7.4.8
   ATP + DGMP <=> ADP + DGDP  (cytosol)
   Genes: WP_081822077.1

62. Nucleoside-diphosphate kinase (ATP:dGDP), EC 2.7.4.6
   ATP + DGDP <=> ADP + DGTP  (cytosol)
   Genes: WP_008493965.1 or WP_026439622.1

63. Nucleoside triphosphate pyrophosphorylase (dgtp), EC 3.6.1.19
   DGTP + H2O => DGMP + H+ + Diphosphate  (cytosol)
   Genes: WP_026438789.1 or WP_026440039.1

64. Nucleoside triphosphate tripolyhydrolase, EC 3.1.5.1
   DGTP + H2O => Deoxyguanosine + Inorganic triphosphate  (cytosol)
   Genes: WP_026438568.1

65. Ribonucleoside-diphosphate reductase (UDP), EC 1.17.4.1
   Reduced thioredoxin + UDP => DUDP + H2O + Oxidized thioredoxin  (cytosol)
   Genes: WP_026439682.1 or WP_035179512.1 or WP_081822188.1

Subsystem: Nucleotide Salvage Pathway